A KEGG organism pathway
Organism: Tunicatimonas pelagia (Prokaryotes > Bacteria > Bacteroidota > Tunicatimonas)
Genes are placed on KEGG's reference pathway by orthology. The organism may not use every step.

Reaction sequence 1 (genes listed for only part of it)
1) 5-Phospho-alpha-D-ribose 1-diphosphate <=> 1-(5-Phospho-D-ribosyl)-ATP. 1-(5-Phospho-D-ribosyl)-ATP + Diphosphate <=> ATP + 5-Phospho-alpha-D-ribose 1-diphosphate (R01071, EC 2.4.2.17). Catalysed by ATP phosphoribosyltransferase: hisG (P0M28_29260).
2) 1-(5-Phospho-D-ribosyl)-ATP => Phosphoribosyl-AMP. Reaction R04035. No gene is listed for this step.
3) Phosphoribosyl-AMP => 5-(5-Phospho-D-ribosylaminoformimino)-1-(5-phosphoribosyl)-imidazole-4-carboxamide. Phosphoribosyl-AMP + H2O <=> 5-(5-Phospho-D-ribosylaminoformimino)-1-(5-phosphoribosyl)-imidazole-4-carboxamide (R04037, EC 3.5.4.19). Catalysed by phosphoribosyl-AMP cyclohydrolase: P0M28_04235, P0M28_17760.
4) 5-(5-Phospho-D-ribosylaminoformimino)-1-(5-phosphoribosyl)-imidazole-4-carboxamide <=> N-(5'-Phospho-D-1'-ribulosylformimino)-5-amino-1-(5''-phospho-D-ribosyl)-4-imidazolecarboxamide (R04640, EC 5.3.1.16). Catalysed by phosphoribosylformimino-5-aminoimidazole carboxamide ribotide isomerase: hisA (P0M28_15840), P0M28_21605.
5) N-(5'-Phospho-D-1'-ribulosylformimino)-5-amino-1-(5''-phospho-D-ribosyl)-4-imidazolecarboxamide => D-erythro-1-(Imidazol-4-yl)glycerol 3-phosphate. N-(5'-Phospho-D-1'-ribulosylformimino)-5-amino-1-(5''-phospho-D-ribosyl)-4-imidazolecarboxamide + L-Glutamine <=> D-erythro-1-(Imidazol-4-yl)glycerol 3-phosphate + 1-(5'-Phosphoribosyl)-5-amino-4-imidazolecarboxamide + L-Glutamate (R04558, EC 4.3.2.10). Catalysed by imidazole glycerol-phosphate synthase subunit HisF: hisF (P0M28_15845); imidazole glycerol-phosphate synthase subunit HisH: hisH (P0M28_15825).
6) D-erythro-1-(Imidazol-4-yl)glycerol 3-phosphate => 3-(Imidazol-4-yl)-2-oxopropyl phosphate. D-erythro-1-(Imidazol-4-yl)glycerol 3-phosphate <=> 3-(Imidazol-4-yl)-2-oxopropyl phosphate + H2O (R03457, EC 4.2.1.19). Catalysed by imidazoleglycerol-phosphate dehydratase / histidinol-phosphatase: hisB (P0M28_29290).
7) 3-(Imidazol-4-yl)-2-oxopropyl phosphate <=> L-Histidinol phosphate. L-Histidinol phosphate + 2-Oxoglutarate <=> 3-(Imidazol-4-yl)-2-oxopropyl phosphate + L-Glutamate (R03243, EC 2.6.1.9). Catalysed by histidinol-phosphate aminotransferase: P0M28_15515, P0M28_28080, hisC (P0M28_29285).
8) L-Histidinol phosphate => L-Histidinol. L-Histidinol phosphate + H2O <=> L-Histidinol + Orthophosphate (R03013, EC 3.1.3.15). Catalysed by imidazoleglycerol-phosphate dehydratase / histidinol-phosphatase: hisB; histidinol-phosphatase (PHP family): P0M28_21805.
9) L-Histidinol => L-Histidinal. L-Histidinol + NAD+ <=> L-Histidinal + NADH + H+ (R03012, EC 1.1.1.23). Catalysed by histidinol dehydrogenase: hisD (P0M28_29265).
10) L-Histidinal => L-Histidine. L-Histidinal + H2O + NAD+ <=> L-Histidine + NADH + H+ (R01163, EC 1.1.1.23). Catalysed by histidinol dehydrogenase: hisD.

Further reactions
  L-Histidine => Hercynine. L-Histidine + 3 S-Adenosyl-L-methionine + H+ <=> Hercynine + 3 S-Adenosyl-L-homocysteine (R01169, EC 2.1.1.44). Catalysed by L-histidine Nalpha-methyltransferase: P0M28_16285.

This pathway is Histidine metabolism - Tunicatimonas pelagia.
KEGG pathway tpel00340
Class: Metabolism > Amino acid metabolism
